Enzyme classification > EC_1 oxidoreductases
Calamus simplicifolius, MapMan bin assignment (PLAZA 5.0)

Identifier: 50.1
Parent bin: Enzyme classification
Child terms with annotated genes: Enzyme classification > EC_1 oxidoreductases > EC_1.1 oxidoreductase acting on CH-OH group of donor (168); Enzyme classification > EC_1 oxidoreductases > EC_1.10 oxidoreductase acting on diphenol or related substance as donor (87); Enzyme classification > EC_1 oxidoreductases > EC_1.11 oxidoreductase acting on peroxide as acceptor (5); Enzyme classification > EC_1 oxidoreductases > EC_1.13 oxidoreductase acting on single donor with incorporation of molecular oxygen (oxygenase) (28); Enzyme classification > EC_1 oxidoreductases > EC_1.14 oxidoreductase acting on paired donor with incorporation or reduction of molecular oxygen (402); Enzyme classification > EC_1 oxidoreductases > EC_1.17 oxidoreductase acting on CH or CH2 group (3); Enzyme classification > EC_1 oxidoreductases > EC_1.18 oxidoreductase acting on iron-sulfur protein as donor (1); Enzyme classification > EC_1 oxidoreductases > EC_1.2 oxidoreductase acting on aldehyde or oxo group of donor (24); Enzyme classification > EC_1 oxidoreductases > EC_1.3 oxidoreductase acting on CH-CH group of donor (91); Enzyme classification > EC_1 oxidoreductases > EC_1.4 oxidoreductase acting on CH-NH2 group of donor (7); Enzyme classification > EC_1 oxidoreductases > EC_1.5 oxidoreductase acting on CH-NH group of donor (2); Enzyme classification > EC_1 oxidoreductases > EC_1.6 oxidoreductase acting on NADH or NADPH (1); Enzyme classification > EC_1 oxidoreductases > EC_1.7 oxidoreductase acting on other nitrogenous compound as donor (2); Enzyme classification > EC_1 oxidoreductases > EC_1.8 oxidoreductase acting on sulfur group of donor (5)

Enzyme classification > EC_1 oxidoreductases > EC_1.1 oxidoreductase acting on CH-OH group of donor (168):
CALSI_Maker00000454 CALSI_Maker00000462 CALSI_Maker00000473 CALSI_Maker00000787 CALSI_Maker00001437 CALSI_Maker00001597 CALSI_Maker00001599 CALSI_Maker00002178 CALSI_Maker00002320 CALSI_Maker00003714 CALSI_Maker00003716 CALSI_Maker00003995 CALSI_Maker00004005 CALSI_Maker00004014 CALSI_Maker00004186 CALSI_Maker00004276 CALSI_Maker00004381 CALSI_Maker00004458 CALSI_Maker00004537 CALSI_Maker00004543 CALSI_Maker00004545 CALSI_Maker00004611 CALSI_Maker00004772 CALSI_Maker00005072 CALSI_Maker00006159
CALSI_Maker00006165 CALSI_Maker00006845 CALSI_Maker00007172 CALSI_Maker00007221 CALSI_Maker00008005 CALSI_Maker00008133 CALSI_Maker00008935 CALSI_Maker00009718 CALSI_Maker00010000 CALSI_Maker00010441 CALSI_Maker00010703 CALSI_Maker00010859 CALSI_Maker00011102 CALSI_Maker00012421 CALSI_Maker00012952 CALSI_Maker00012955 CALSI_Maker00013236 CALSI_Maker00013240 CALSI_Maker00013242 CALSI_Maker00013967 CALSI_Maker00014339 CALSI_Maker00014943 CALSI_Maker00016459 CALSI_Maker00016460 CALSI_Maker00016461
CALSI_Maker00016535 CALSI_Maker00016539 CALSI_Maker00016547 CALSI_Maker00016966 CALSI_Maker00017048 CALSI_Maker00017373 CALSI_Maker00017902 CALSI_Maker00017907 CALSI_Maker00018183 CALSI_Maker00018565 CALSI_Maker00019263 CALSI_Maker00019641 CALSI_Maker00019913 CALSI_Maker00020749 CALSI_Maker00020927 CALSI_Maker00020931 CALSI_Maker00022047 CALSI_Maker00022049 CALSI_Maker00022056 CALSI_Maker00022058 CALSI_Maker00022236 CALSI_Maker00022238 CALSI_Maker00023089 CALSI_Maker00023344 CALSI_Maker00023400
CALSI_Maker00023656 CALSI_Maker00023658 CALSI_Maker00023992 CALSI_Maker00024342 CALSI_Maker00024984 CALSI_Maker00024990 CALSI_Maker00025694 CALSI_Maker00025700 CALSI_Maker00025709 CALSI_Maker00026239 CALSI_Maker00026261 CALSI_Maker00026499 CALSI_Maker00026883 CALSI_Maker00026951 CALSI_Maker00027377 CALSI_Maker00027379 CALSI_Maker00027737 CALSI_Maker00028329 CALSI_Maker00029244 CALSI_Maker00029245 CALSI_Maker00029306 CALSI_Maker00029307 CALSI_Maker00029332 CALSI_Maker00029360 CALSI_Maker00029959
CALSI_Maker00030118 CALSI_Maker00030432 CALSI_Maker00030447 CALSI_Maker00030454 CALSI_Maker00030518 CALSI_Maker00030985 CALSI_Maker00031333 CALSI_Maker00031363 CALSI_Maker00031371 CALSI_Maker00031821 CALSI_Maker00032577 CALSI_Maker00032776 CALSI_Maker00035300 CALSI_Maker00036043 CALSI_Maker00036320 CALSI_Maker00036798 CALSI_Maker00036984 CALSI_Maker00037588 CALSI_Maker00037591 CALSI_Maker00037595 CALSI_Maker00037599 CALSI_Maker00037601 CALSI_Maker00037845 CALSI_Maker00037868 CALSI_Maker00039007
CALSI_Maker00040168 CALSI_Maker00041085 CALSI_Maker00041087 CALSI_Maker00041089 CALSI_Maker00041105 CALSI_Maker00041107 CALSI_Maker00041165 CALSI_Maker00041572 CALSI_Maker00041600 CALSI_Maker00041806 CALSI_Maker00042348 CALSI_Maker00042553 CALSI_Maker00043022 CALSI_Maker00043032 CALSI_Maker00043037 CALSI_Maker00043043 CALSI_Maker00043603 CALSI_Maker00043681 CALSI_Maker00043956 CALSI_Maker00043962 CALSI_Maker00044962 CALSI_Maker00045168 CALSI_Maker00045563 CALSI_Maker00046820 CALSI_Maker00047357
CALSI_Maker00047369 CALSI_Maker00047374 CALSI_Maker00047533 CALSI_Maker00047534 CALSI_Maker00047536 CALSI_Maker00047539 CALSI_Maker00047541 CALSI_Maker00047543 CALSI_Maker00047713 CALSI_Maker00047844 CALSI_Maker00048627 CALSI_Maker00048805 CALSI_Maker00048806 CALSI_Maker00048807 CALSI_Maker00048819 CALSI_Maker00049058 CALSI_Maker00049382 CALSI_Maker00050983

Enzyme classification > EC_1 oxidoreductases > EC_1.10 oxidoreductase acting on diphenol or related substance as donor (87):
CALSI_Maker00002565, CALSI_Maker00002579, CALSI_Maker00002580, CALSI_Maker00002583, CALSI_Maker00002584, CALSI_Maker00003758, CALSI_Maker00005449, CALSI_Maker00005465, CALSI_Maker00005471, CALSI_Maker00006997, CALSI_Maker00007866, CALSI_Maker00008836, CALSI_Maker00008864, CALSI_Maker00009480, CALSI_Maker00009913, CALSI_Maker00011136, CALSI_Maker00011237, CALSI_Maker00011250, CALSI_Maker00012334, CALSI_Maker00012437, CALSI_Maker00013078, CALSI_Maker00013950, CALSI_Maker00015653, CALSI_Maker00016270, CALSI_Maker00016588,
CALSI_Maker00016591, CALSI_Maker00016695, CALSI_Maker00017160, CALSI_Maker00017349, CALSI_Maker00017636, CALSI_Maker00019171, CALSI_Maker00019179, CALSI_Maker00019525, CALSI_Maker00020555, CALSI_Maker00020586, CALSI_Maker00022335, CALSI_Maker00022394, CALSI_Maker00022398, CALSI_Maker00024036, CALSI_Maker00024087, CALSI_Maker00024088, CALSI_Maker00025311, CALSI_Maker00029677, CALSI_Maker00029678, CALSI_Maker00030181, CALSI_Maker00031472, CALSI_Maker00032707, CALSI_Maker00032721, CALSI_Maker00032723, CALSI_Maker00032725,
CALSI_Maker00032726, CALSI_Maker00032881, CALSI_Maker00033203, CALSI_Maker00033208, CALSI_Maker00033213, CALSI_Maker00033419, CALSI_Maker00034371, CALSI_Maker00034383, CALSI_Maker00034491, CALSI_Maker00035330, CALSI_Maker00035863, CALSI_Maker00036195, CALSI_Maker00038602, CALSI_Maker00038610, CALSI_Maker00039506, CALSI_Maker00039959, CALSI_Maker00041116, CALSI_Maker00041130, CALSI_Maker00041516, CALSI_Maker00042843, CALSI_Maker00045287, CALSI_Maker00046203, CALSI_Maker00046244, CALSI_Maker00046253, CALSI_Maker00047177,
CALSI_Maker00047810, CALSI_Maker00047932, CALSI_Maker00048402, CALSI_Maker00048458, CALSI_Maker00048462, CALSI_Maker00048467, CALSI_Maker00049767, CALSI_Maker00049868, CALSI_Maker00049884, CALSI_Maker00049935, CALSI_Maker00049958, CALSI_Maker00050871

Enzyme classification > EC_1 oxidoreductases > EC_1.11 oxidoreductase acting on peroxide as acceptor (5):
CALSI_Maker00010980, CALSI_Maker00026799, CALSI_Maker00012372, CALSI_Maker00013239, CALSI_Maker00024851

Enzyme classification > EC_1 oxidoreductases > EC_1.13 oxidoreductase acting on single donor with incorporation of molecular oxygen (oxygenase) (28):
CALSI_Maker00004384 CALSI_Maker00013003 CALSI_Maker00034607 CALSI_Maker00011822 CALSI_Maker00045591 CALSI_Maker00046003 CALSI_Maker00001728 CALSI_Maker00028277 CALSI_Maker00002765 CALSI_Maker00018888 CALSI_Maker00014614 CALSI_Maker00048113 CALSI_Maker00034606 CALSI_Maker00044821 CALSI_Maker00035115 CALSI_Maker00002553 CALSI_Maker00012997 CALSI_Maker00011860 CALSI_Maker00013002 CALSI_Maker00002551 CALSI_Maker00030563 CALSI_Maker00039268 CALSI_Maker00046000 CALSI_Maker00016842 CALSI_Maker00050700
CALSI_Maker00024343 CALSI_Maker00014085 CALSI_Maker00034731

Enzyme classification > EC_1 oxidoreductases > EC_1.14 oxidoreductase acting on paired donor with incorporation or reduction of molecular oxygen (402):
CALSI_Maker00017052, CALSI_Maker00040292, CALSI_Maker00019593, CALSI_Maker00033082, CALSI_Maker00040610, CALSI_Maker00017867, CALSI_Maker00000623, CALSI_Maker00004998, CALSI_Maker00027486, CALSI_Maker00002521, CALSI_Maker00040295, CALSI_Maker00036058, CALSI_Maker00027866, CALSI_Maker00023040, CALSI_Maker00013907, CALSI_Maker00021659, CALSI_Maker00050529, CALSI_Maker00044061, CALSI_Maker00016689, CALSI_Maker00021905, CALSI_Maker00034177, CALSI_Maker00028980, CALSI_Maker00010751, CALSI_Maker00022843, CALSI_Maker00026631,
CALSI_Maker00042122, CALSI_Maker00014756, CALSI_Maker00037254, CALSI_Maker00042766, CALSI_Maker00025753, CALSI_Maker00050574, CALSI_Maker00021153, CALSI_Maker00030256, CALSI_Maker00050472, CALSI_Maker00045903, CALSI_Maker00010342, CALSI_Maker00034172, CALSI_Maker00038560, CALSI_Maker00048096, CALSI_Maker00013878, CALSI_Maker00005905, CALSI_Maker00033521, CALSI_Maker00050512, CALSI_Maker00016240, CALSI_Maker00025103, CALSI_Maker00012654, CALSI_Maker00025398, CALSI_Maker00011625, CALSI_Maker00018983, CALSI_Maker00014649,
CALSI_Maker00019457, CALSI_Maker00038028, CALSI_Maker00025516, CALSI_Maker00044619, CALSI_Maker00021157, CALSI_Maker00035887, CALSI_Maker00021658, CALSI_Maker00028084, CALSI_Maker00048124, CALSI_Maker00051144, CALSI_Maker00032569, CALSI_Maker00016791, CALSI_Maker00035829, CALSI_Maker00015121, CALSI_Maker00047547, CALSI_Maker00040838, CALSI_Maker00035398, CALSI_Maker00040297, CALSI_Maker00048098, CALSI_Maker00051019, CALSI_Maker00047442, CALSI_Maker00012936, CALSI_Maker00028261, CALSI_Maker00001393, CALSI_Maker00024572,
CALSI_Maker00033442, CALSI_Maker00010707, CALSI_Maker00048430, CALSI_Maker00010705, CALSI_Maker00000622, CALSI_Maker00034898, CALSI_Maker00000631, CALSI_Maker00010973, CALSI_Maker00040017, CALSI_Maker00008324, CALSI_Maker00034879, CALSI_Maker00000638, CALSI_Maker00044075, CALSI_Maker00031955, CALSI_Maker00012060, CALSI_Maker00039623, CALSI_Maker00023313, CALSI_Maker00038489, CALSI_Maker00015707, CALSI_Maker00048756, CALSI_Maker00012194, CALSI_Maker00026217, CALSI_Maker00030467, CALSI_Maker00039173, CALSI_Maker00049691,
CALSI_Maker00038442, CALSI_Maker00025179, CALSI_Maker00001831, CALSI_Maker00008176, CALSI_Maker00041535, CALSI_Maker00029217, CALSI_Maker00000630, CALSI_Maker00000372, CALSI_Maker00005597, CALSI_Maker00009068, CALSI_Maker00009131, CALSI_Maker00031961, CALSI_Maker00046381, CALSI_Maker00015061, CALSI_Maker00046806, CALSI_Maker00026980, CALSI_Maker00040815, CALSI_Maker00028349, CALSI_Maker00019458, CALSI_Maker00034164, CALSI_Maker00030469, CALSI_Maker00003030, CALSI_Maker00036968, CALSI_Maker00025401, CALSI_Maker00009316,
CALSI_Maker00004499, CALSI_Maker00031054, CALSI_Maker00048215, CALSI_Maker00039410, CALSI_Maker00004343, CALSI_Maker00046811, CALSI_Maker00019441, CALSI_Maker00004994, CALSI_Maker00029995, CALSI_Maker00028234, CALSI_Maker00043386, CALSI_Maker00018981, CALSI_Maker00028085, CALSI_Maker00007508, CALSI_Maker00044685, CALSI_Maker00019590, CALSI_Maker00002522, CALSI_Maker00029980, CALSI_Maker00039296, CALSI_Maker00004328, CALSI_Maker00047078, CALSI_Maker00013987, CALSI_Maker00026751, CALSI_Maker00015997, CALSI_Maker00034189,
CALSI_Maker00023950, CALSI_Maker00048690, CALSI_Maker00014979, CALSI_Maker00039164, CALSI_Maker00010555, CALSI_Maker00008174, CALSI_Maker00018984, CALSI_Maker00013384, CALSI_Maker00020150, CALSI_Maker00046165, CALSI_Maker00038153, CALSI_Maker00003408, CALSI_Maker00004501, CALSI_Maker00017848, CALSI_Maker00000635, CALSI_Maker00030301, CALSI_Maker00028257, CALSI_Maker00043422, CALSI_Maker00038969, CALSI_Maker00010027, CALSI_Maker00013085, CALSI_Maker00010344, CALSI_Maker00034194, CALSI_Maker00012962, CALSI_Maker00020676,
CALSI_Maker00030259, CALSI_Maker00050284, CALSI_Maker00032021, CALSI_Maker00048151, CALSI_Maker00017057, CALSI_Maker00010412, CALSI_Maker00039161, CALSI_Maker00035876, CALSI_Maker00010805, CALSI_Maker00039154, CALSI_Maker00011134, CALSI_Maker00014294, CALSI_Maker00040291, CALSI_Maker00031878, CALSI_Maker00038977, CALSI_Maker00001726, CALSI_Maker00042371, CALSI_Maker00007478, CALSI_Maker00044896, CALSI_Maker00044988, CALSI_Maker00047086, CALSI_Maker00034170, CALSI_Maker00030647, CALSI_Maker00044196, CALSI_Maker00026474,
CALSI_Maker00014297, CALSI_Maker00042772, CALSI_Maker00035225, CALSI_Maker00031139, CALSI_Maker00020381, CALSI_Maker00050580, CALSI_Maker00006745, CALSI_Maker00047439, CALSI_Maker00006045, CALSI_Maker00015536, CALSI_Maker00004557, CALSI_Maker00047699, CALSI_Maker00040832, CALSI_Maker00015534, CALSI_Maker00037310, CALSI_Maker00010560, CALSI_Maker00004468, CALSI_Maker00035924, CALSI_Maker00002527, CALSI_Maker00013992, CALSI_Maker00007273, CALSI_Maker00031042, CALSI_Maker00026188, CALSI_Maker00008855, CALSI_Maker00019456,
CALSI_Maker00014627, CALSI_Maker00001608, CALSI_Maker00028320, CALSI_Maker00019189, CALSI_Maker00036707, CALSI_Maker00031902, CALSI_Maker00050406, CALSI_Maker00012380, CALSI_Maker00035163, CALSI_Maker00018445, CALSI_Maker00039157, CALSI_Maker00021223, CALSI_Maker00004564, CALSI_Maker00021644, CALSI_Maker00006747, CALSI_Maker00013204, CALSI_Maker00025943, CALSI_Maker00044819, CALSI_Maker00010867, CALSI_Maker00036805, CALSI_Maker00038374, CALSI_Maker00027211, CALSI_Maker00044166, CALSI_Maker00037897, CALSI_Maker00018979,
CALSI_Maker00002624, CALSI_Maker00005606, CALSI_Maker00013030, CALSI_Maker00019183, CALSI_Maker00007258, CALSI_Maker00004477, CALSI_Maker00021273, CALSI_Maker00012717, CALSI_Maker00044079, CALSI_Maker00019454, CALSI_Maker00027087, CALSI_Maker00012931, CALSI_Maker00039174, CALSI_Maker00022685, CALSI_Maker00048143, CALSI_Maker00036455, CALSI_Maker00047952, CALSI_Maker00028303, CALSI_Maker00051088, CALSI_Maker00015709, CALSI_Maker00009190, CALSI_Maker00010232, CALSI_Maker00023952, CALSI_Maker00047503, CALSI_Maker00038179,
CALSI_Maker00013990, CALSI_Maker00045866, CALSI_Maker00044499, CALSI_Maker00026191, CALSI_Maker00010809, CALSI_Maker00048111, CALSI_Maker00009314, CALSI_Maker00019872, CALSI_Maker00010228, CALSI_Maker00050511, CALSI_Maker00041733, CALSI_Maker00022845, CALSI_Maker00029018, CALSI_Maker00026954, CALSI_Maker00040844, CALSI_Maker00046818, CALSI_Maker00046812, CALSI_Maker00045589, CALSI_Maker00000700, CALSI_Maker00040828, CALSI_Maker00006886, CALSI_Maker00041621, CALSI_Maker00038662, CALSI_Maker00044957, CALSI_Maker00015080,
CALSI_Maker00025748, CALSI_Maker00000637, CALSI_Maker00001068, CALSI_Maker00040293, CALSI_Maker00038190, CALSI_Maker00021013, CALSI_Maker00038589, CALSI_Maker00026905, CALSI_Maker00034123, CALSI_Maker00006748, CALSI_Maker00030262, CALSI_Maker00018550, CALSI_Maker00019455, CALSI_Maker00003790, CALSI_Maker00003906, CALSI_Maker00030925, CALSI_Maker00038580, CALSI_Maker00003708, CALSI_Maker00017256, CALSI_Maker00006738, CALSI_Maker00034354, CALSI_Maker00004020, CALSI_Maker00031947, CALSI_Maker00048958, CALSI_Maker00039096,
CALSI_Maker00007481, CALSI_Maker00030466, CALSI_Maker00005977, CALSI_Maker00010563, CALSI_Maker00046374, CALSI_Maker00030287, CALSI_Maker00037545, CALSI_Maker00039433, CALSI_Maker00049274, CALSI_Maker00017869, CALSI_Maker00035713, CALSI_Maker00047432, CALSI_Maker00044944, CALSI_Maker00022857, CALSI_Maker00047440, CALSI_Maker00019592, CALSI_Maker00043357, CALSI_Maker00030278, CALSI_Maker00043394, CALSI_Maker00050280, CALSI_Maker00050459, CALSI_Maker00048763, CALSI_Maker00048254, CALSI_Maker00040285, CALSI_Maker00029561,
CALSI_Maker00020557, CALSI_Maker00009829, CALSI_Maker00027485, CALSI_Maker00013039, CALSI_Maker00043353, CALSI_Maker00048168, CALSI_Maker00001073, CALSI_Maker00012825, CALSI_Maker00040319, CALSI_Maker00022961, CALSI_Maker00003702, CALSI_Maker00050119, CALSI_Maker00011811, CALSI_Maker00040296, CALSI_Maker00001981, CALSI_Maker00029088, CALSI_Maker00036433, CALSI_Maker00010346, CALSI_Maker00020612, CALSI_Maker00044748, CALSI_Maker00039159, CALSI_Maker00000521, CALSI_Maker00040300, CALSI_Maker00030674, CALSI_Maker00024695,
CALSI_Maker00020151, CALSI_Maker00008179, CALSI_Maker00046368, CALSI_Maker00042627, CALSI_Maker00026204, CALSI_Maker00003989, CALSI_Maker00028210, CALSI_Maker00038989, CALSI_Maker00010198, CALSI_Maker00047500, CALSI_Maker00033851, CALSI_Maker00024274, CALSI_Maker00046200, CALSI_Maker00002032, CALSI_Maker00021718, CALSI_Maker00014716, CALSI_Maker00040288, CALSI_Maker00001058, CALSI_Maker00021657, CALSI_Maker00038144, CALSI_Maker00019816, CALSI_Maker00001064, CALSI_Maker00048169, CALSI_Maker00001398, CALSI_Maker00039536,
CALSI_Maker00028087, CALSI_Maker00000991

Enzyme classification > EC_1 oxidoreductases > EC_1.17 oxidoreductase acting on CH or CH2 group (3):
CALSI_Maker00011655, CALSI_Maker00023198, CALSI_Maker00040473

Enzyme classification > EC_1 oxidoreductases > EC_1.18 oxidoreductase acting on iron-sulfur protein as donor (1):
CALSI_Maker00043666

Enzyme classification > EC_1 oxidoreductases > EC_1.2 oxidoreductase acting on aldehyde or oxo group of donor (24):
CALSI_Maker00023031, CALSI_Maker00044172, CALSI_Maker00011468, CALSI_Maker00042389, CALSI_Maker00035549, CALSI_Maker00016428, CALSI_Maker00024554, CALSI_Maker00048009, CALSI_Maker00025084, CALSI_Maker00020415, CALSI_Maker00002646, CALSI_Maker00026640, CALSI_Maker00005282, CALSI_Maker00048917, CALSI_Maker00031850, CALSI_Maker00031318, CALSI_Maker00016439, CALSI_Maker00000141, CALSI_Maker00019398, CALSI_Maker00028607, CALSI_Maker00048629, CALSI_Maker00024579, CALSI_Maker00025102, CALSI_Maker00015304

Enzyme classification > EC_1 oxidoreductases > EC_1.3 oxidoreductase acting on CH-CH group of donor (91):
CALSI_Maker00018073, CALSI_Maker00044337, CALSI_Maker00034205, CALSI_Maker00037219, CALSI_Maker00006276, CALSI_Maker00037204, CALSI_Maker00047689, CALSI_Maker00015208, CALSI_Maker00011611, CALSI_Maker00034324, CALSI_Maker00027304, CALSI_Maker00020409, CALSI_Maker00036264, CALSI_Maker00045996, CALSI_Maker00000081, CALSI_Maker00038071, CALSI_Maker00036625, CALSI_Maker00012071, CALSI_Maker00017640, CALSI_Maker00016215, CALSI_Maker00036637, CALSI_Maker00030062, CALSI_Maker00021092, CALSI_Maker00012066, CALSI_Maker00044636,
CALSI_Maker00050072, CALSI_Maker00012064, CALSI_Maker00044332, CALSI_Maker00021096, CALSI_Maker00032744, CALSI_Maker00036319, CALSI_Maker00044326, CALSI_Maker00017777, CALSI_Maker00037211, CALSI_Maker00044270, CALSI_Maker00044283, CALSI_Maker00000021, CALSI_Maker00008882, CALSI_Maker00033643, CALSI_Maker00014778, CALSI_Maker00028790, CALSI_Maker00014782, CALSI_Maker00029550, CALSI_Maker00002013, CALSI_Maker00022196, CALSI_Maker00044333, CALSI_Maker00005531, CALSI_Maker00018340, CALSI_Maker00002018, CALSI_Maker00020070,
CALSI_Maker00019775, CALSI_Maker00001457, CALSI_Maker00017774, CALSI_Maker00018327, CALSI_Maker00004681, CALSI_Maker00010912, CALSI_Maker00017757, CALSI_Maker00008884, CALSI_Maker00019773, CALSI_Maker00007877, CALSI_Maker00022171, CALSI_Maker00021091, CALSI_Maker00045124, CALSI_Maker00048590, CALSI_Maker00019774, CALSI_Maker00019771, CALSI_Maker00012072, CALSI_Maker00005050, CALSI_Maker00044330, CALSI_Maker00000078, CALSI_Maker00015203, CALSI_Maker00015909, CALSI_Maker00018318, CALSI_Maker00033443, CALSI_Maker00025819,
CALSI_Maker00028202, CALSI_Maker00023670, CALSI_Maker00027010, CALSI_Maker00050057, CALSI_Maker00021652, CALSI_Maker00037217, CALSI_Maker00044645, CALSI_Maker00044264, CALSI_Maker00037215, CALSI_Maker00032764, CALSI_Maker00010105, CALSI_Maker00011608, CALSI_Maker00019770, CALSI_Maker00000036, CALSI_Maker00044665, CALSI_Maker00009571

Enzyme classification > EC_1 oxidoreductases > EC_1.4 oxidoreductase acting on CH-NH2 group of donor (7):
CALSI_Maker00004738, CALSI_Maker00010574, CALSI_Maker00010956, CALSI_Maker00015372, CALSI_Maker00016332, CALSI_Maker00029720, CALSI_Maker00039871

Enzyme classification > EC_1 oxidoreductases > EC_1.5 oxidoreductase acting on CH-NH group of donor (2):
CALSI_Maker00012610, CALSI_Maker00019992

Enzyme classification > EC_1 oxidoreductases > EC_1.6 oxidoreductase acting on NADH or NADPH (1):
CALSI_Maker00033923

Enzyme classification > EC_1 oxidoreductases > EC_1.7 oxidoreductase acting on other nitrogenous compound as donor (2):
CALSI_Maker00020661, CALSI_Maker00036856

Enzyme classification > EC_1 oxidoreductases > EC_1.8 oxidoreductase acting on sulfur group of donor (5):
CALSI_Maker00012473, CALSI_Maker00012492, CALSI_Maker00017044, CALSI_Maker00029248, CALSI_Maker00049979
